Chorismate biosynthesis in Brevundimonas vancanneytii

Class: Metabolic intermediate biosynthesis. Proteins placed by automatic annotation (unreviewed entries).

Sub-pathway: chorismate from D-erythrose 4-phosphate and phosphoenolpyruvate
Step 2 of 7: 3-dehydroquinate synthase (EC 4.2.3.4). Genes: aroB (NCTC9239_01394, A0A4P1K1I6)
  7-phospho-2-dehydro-3-deoxy-D-arabino-heptonate = 3-dehydroquinate + phosphate [RHEA:21968]
Step 3 of 7: 3-dehydroquinate dehydratase (EC 4.2.1.10). Genes: aroQ (NCTC9239_01174, A0A4P1JZP0)
  3-dehydroquinate = 3-dehydroshikimate + H2O [RHEA:21096]
Step 4 of 7: shikimate dehydrogenase (NADP(+)) (EC 1.1.1.25). Genes: aroE (NCTC9239_03293, A0A4P1KHR4)
  shikimate + NADP(+) = 3-dehydroshikimate + NADPH + H(+) [RHEA:17737]
Step 5 of 7: shikimate kinase (EC 2.7.1.71). Genes: aroK (NCTC9239_01393, A0A4P1K246)
  shikimate + ATP = 3-phosphoshikimate + ADP + H(+) [RHEA:13121]
Step 6 of 7: 3-phosphoshikimate 1-carboxyvinyltransferase (EC 2.5.1.19). Genes: aroA (NCTC9239_00513, A0A4P1JV99)
  3-phosphoshikimate + phosphoenolpyruvate = 5-O-(1-carboxyvinyl)-3-phosphoshikimate + phosphate [RHEA:21256]
Step 7 of 7: chorismate synthase (EC 4.2.3.5). Genes: aroC (NCTC9239_01712, A0A4P1K7L1)
  5-O-(1-carboxyvinyl)-3-phosphoshikimate = chorismate + phosphate [RHEA:21020]
